Nitrogen metabolism in Dactylosporangium aurantiacum NRRL B 8018
Subsystem of EMBL GEMs Dactylosporangium aurantiacum NRRL B 8018, a genome-scale metabolic model of Dactylosporangium aurantiacum NRRL B 8018. It holds 11 reactions and 12 genes.
The model file names no subsystems; reactions are grouped by the subsystem or pathway that their identifiers have in BiGG, VMH, KEGG or MetaCyc, so a group may be only a fragment of its pathway.

reaction | equation | compartment | EC | gene rule | PMID
Agmatine deaminase | Agmatine + H2O => H+ + Ammonium + N-Carbamoylputrescine | cytosol | 3.5.3.12 | - | -
N-carbamoylputrescine amidohydrolase | 2 H+ + 2 H2O + N-Carbamoylputrescine => Bicarbonate + Ammonium + Putrescine | cytosol | - | WP_033361089.1 | -
Allantoinase | Allantoin + H2O => Allantoate + H+ | cytosol | 3.5.2.5 | WP_033361175.1 or WP_033365666.1 | -
GLYCL 2 | CO2 + 5,10-Methylenetetrahydrofolate + NADH + Ammonium => Glycine + NAD+ + 5,6,7,8-Tetrahydrofolate | cytosol | 2.1.2.10 | WP_033357856.1 | -
Nitrate reductase (Menaquinol-8) (periplasm) | Menaquinol 8 [cytosol] + Nitrate [periplasm] => Menaquinone 8 [cytosol] + H2O [periplasm] + Nitrite [periplasm] | several | 1.7.99.4 | - | -
Nitric oxide dioxygenase | NADH + 2 Nitric oxide + 2 O2 => H+ + NAD+ + 2 Nitrate | cytosol | 1.14.12.17 | WP_033359798.1 or WP_081971035.1 | -
Ferredoxin-nitrate reductase | 2 H+ + Nitrate + 2 Reduced ferredoxin => H2O + Nitrite + 2 Oxidized ferredoxin | cytosol | 1.7.7.2 | WP_033358774.1 | -
Nitrite reductase (NADH) | 4 H+ + 3 NADH + Nitrite => H2O + 3 NAD+ + Ammonium hydroxide | cytosol | - | (WP_033367597.1 and WP_052388540.1) or (WP_033357638.1 and WP_033358443.1 and WP_081970403.1) | -
Nitrite reductase (NADPH) | 4 H+ + 3 NADPH + Nitrite => H2O + 3 NADP+ + Ammonium hydroxide | cytosol | 1.7.1.4 | (WP_033367597.1 and WP_052388540.1) or (WP_033357638.1 and WP_033358443.1 and WP_081970403.1) | -
Nitric oxide dioxygenase | NADPH + 2 Nitric oxide + 2 O2 => H+ + NADP+ + 2 Nitrate | cytosol | 1.14.12.17 | WP_033359798.1 or WP_081971035.1 | -
Ureidoglycolate hydrolase | 2 H+ + H2O + (-)-Ureidoglycolate => CO2 + Glyoxylate + 2 Ammonium | cytosol | 3.5.3.19 | - | -

Genes: WP_033361175.1, WP_033365666.1, WP_033361089.1, WP_033357856.1, WP_033358774.1, WP_033359798.1, WP_081971035.1, WP_033367597.1, WP_052388540.1, WP_033357638.1, WP_033358443.1, WP_081970403.1